A KEGG organism pathway
Organism: Runella rosea (Prokaryotes > Bacteria > Bacteroidota > Runella)
Derived from the reference map by orthology, which does not show that the pathway is active here.

## Reaction sequence 1 (genes listed for only part of it)
1) D-Glucose 1-phosphate => UDP-glucose. UTP + D-Glucose 1-phosphate <=> Diphosphate + UDP-glucose (R00289, EC 2.7.7.9). Catalysed by UTP--glucose-1-phosphate uridylyltransferase: galU (DR864_10455).
2) UDP-glucose => Amylose. UDP-glucose + Amylose <=> UDP + Amylose (R00292, EC 2.4.1.11). Catalysed by glycogen synthase: DR864_19410, DR864_28995.
3) From the substrate of step 1: D-Glucose 1-phosphate => ADP-glucose. Reaction R00948. No gene is listed for this step.
4) ADP-glucose => Amylose. ADP-glucose + Amylose <=> ADP + Amylose (R02421, EC 2.4.1.21). Catalysed by starch synthase: DR864_24810.
5) Amylose <=> Starch (R02110, EC 2.4.1.18). Catalysed by 1,4-alpha-glucan branching enzyme: DR864_15705, DR864_18870.

## Reaction sequence 2
1) Starch => D-Glucose 1-phosphate. Starch + Orthophosphate <=> Amylose + D-Glucose 1-phosphate (R02111, EC 2.4.1.1). Catalysed by glycogen phosphorylase: DR864_09460, DR864_29590.
2) D-Glucose 1-phosphate <=> D-Glucose 6-phosphate (R08639, EC 5.4.2.2). Catalysed by phosphoglucomutase: DR864_22860.

## Further reactions
  Starch => Maltodextrin. Starch + n H2O <=> (n+1) Maltodextrin (R11261, EC 3.2.1.68). Catalysed by isoamylase: glgX (DR864_28910).
  D-Glucose 1-phosphate => CDP-glucose. CTP + D-Glucose 1-phosphate <=> Diphosphate + CDP-glucose (R00956, EC 2.7.7.33). Catalysed by glucose-1-phosphate cytidylyltransferase: rfbF (DR864_01125).
  D-Glucose => D-Glucose 6-phosphate. ATP + D-Glucose <=> ADP + D-Glucose 6-phosphate (R00299, EC 2.7.1.2). Catalysed by glucokinase: DR864_04585, DR864_11855, DR864_20060.
  alpha,alpha-Trehalose => D-Glucose. alpha,alpha-Trehalose + H2O <=> 2 D-Glucose (R00010, EC 3.2.1.28). Catalysed by alpha,alpha-trehalase: DR864_25755.
  beta-D-Glucose 1-phosphate <=> D-Glucose 6-phosphate (R11310, EC 5.4.2.6). Catalysed by beta-phosphoglucomutase: pgmB (DR864_07060).
  D-Glucose 6-phosphate <=> D-Fructose 6-phosphate (R00771, EC 5.3.1.9). Catalysed by glucose-6-phosphate isomerase: DR864_01480.
  alpha-Maltose 1-phosphate => Amylose. alpha-Maltose 1-phosphate + Amylose(n) <=> Orthophosphate + Amylose(n+2) (R09994, EC 2.4.99.16). Catalysed by starch synthase (maltosyl-transferring): DR864_20350.
  Cellobiose => D-Glucose. Cellobiose + H2O <=> 2 D-Glucose (R00306, EC 3.2.1.21). Catalysed by beta-glucosidase: DR864_23030, DR864_23120.
  Cellulose => Cellodextrin. Cellulose + H2O <=> Cellulose + Cellodextrin (R11307, EC 3.2.1.4). Catalysed by endoglucanase: DR864_07590, DR864_08720, DR864_10910, DR864_21405.
  Cellodextrin => Cellobiose + D-Glucose. Cellodextrin + (n-2) H2O <=> (n-2) D-Glucose + Cellobiose (R02887, EC 3.2.1.21). Catalysed by beta-glucosidase: DR864_23030, DR864_23120.
  Cellodextrin <=> Cellobiose (R11308, EC 3.2.1.4). Catalysed by endoglucanase: DR864_07590, DR864_08720, DR864_10910, DR864_21405.
  ADP-glucose => D-Glucose 1-phosphate. ADP-glucose + H2O <=> AMP + D-Glucose 1-phosphate (R00951, EC 3.6.1.21). Catalysed by ADP-sugar diphosphatase: DR864_05070.
  Starch => D-Glucose. Starch + H2O <=> D-Glucose + Starch (R01790, EC 3.2.1.3). Catalysed by glucan 1,4-alpha-glucosidase: DR864_09860.
  Starch <=> Dextrin + Maltose (R02112, EC 3.2.1.1). Catalysed by alpha-amylase: DR864_18300.
  Maltose => D-Glucose + beta-D-Glucose 1-phosphate. Maltose + Orthophosphate <=> D-Glucose + beta-D-Glucose 1-phosphate (R01555, EC 2.4.1.8). Catalysed by maltose phosphorylase: DR864_07705.
  Maltose => alpha-Maltose 1-phosphate. ATP + Maltose <=> ADP + alpha-Maltose 1-phosphate (R09945, EC 2.7.1.175). Catalysed by maltokinase: DR864_02285.
  Dextrin => D-Glucose. Dextrin + H2O <=> D-Glucose + Dextrin (R01791, EC 3.2.1.3). Catalysed by glucan 1,4-alpha-glucosidase: DR864_09860.
  Maltodextrin => Maltose. Maltodextrin + H2O <=> Maltose (R11262, EC 3.2.1.1). Catalysed by alpha-amylase: DR864_18300.
  D-Fructose => D-Fructose 6-phosphate. ATP + D-Fructose <=> ADP + D-Fructose 6-phosphate (R00760, EC 2.7.1.4). Catalysed by fructokinase: DR864_03955, DR864_15045, DR864_15125.
  beta-D-Glucoside => D-Glucose. beta-D-Glucoside + H2O <=> D-Glucose + ROH (R03527, EC 3.2.1.21). Catalysed by beta-glucosidase: DR864_23030, DR864_23120.

The pathway described above: Starch and sucrose metabolism - Runella rosea
KEGG pathway run00500
Class: Metabolism > Carbohydrate metabolism
